Organism: Natronosporangium hydrolyticum. Proteins placed by automatic annotation (unreviewed entries).

Sub-pathway: menaquinol from 1,4-dihydroxy-2-naphthoate
Step 2 of 2: demethylmenaquinone methyltransferase (EC 2.1.1.163). Genes: menG (JQS43_23105, A0A895YJR4)
  a 2-demethylmenaquinol + S-adenosyl-L-methionine = a menaquinol + S-adenosyl-L-homocysteine + H(+) [RHEA:42640]

Not placed at a step:
Member: aminodeoxyfutalosine synthase (EC 2.5.1.120). Genes: mqnE (JQS43_01470, A0A895YHM7)
  3-[(1-carboxyvinyl)-oxy]benzoate + S-adenosyl-L-methionine + H2O = 6-amino-6-deoxyfutalosine + hydrogencarbonate + L-methionine + H(+) [RHEA:33075]
Member: cyclic dehypoxanthinyl futalosine synthase (EC 1.21.98.1). Genes: mqnC (JQS43_23115, A0A895YDV3)
  dehypoxanthine futalosine + S-adenosyl-L-methionine = cyclic dehypoxanthinylfutalosinate + 5'-deoxyadenosine + L-methionine + H(+) [RHEA:33083]
Member: 5,8-dihydroxy-2-naphthoate synthase (EC 4.1.99.29). Genes: mqnD (JQS43_23710, A0A895YE63)
  cyclic dehypoxanthinylfutalosinate = 1,4-dihydroxy-6-naphthoate + dihydroxyacetone [RHEA:33087]
Member: chorismate dehydratase (EC 4.2.1.151). Genes: mqnA (JQS43_23205, A0A895Y9E8)
  chorismate = 3-[(1-carboxyvinyl)-oxy]benzoate + H2O [RHEA:40051]

Pathway: menaquinone biosynthesis (quinol/quinone metabolism) in Natronosporangium hydrolyticum.
